N(7)-methylguanine-tRNA biosynthesis in Hoyosella subflava DQS3-9A1

Class: tRNA modification. Proteins placed by automatic annotation (unreviewed entries).

Member: tRNA (guanine(46)-N(7))-methyltransferase (EC 2.1.1.33). Genes: trmB (AS9A_4135, F6EJF3)
  guanosine(46) in tRNA + S-adenosyl-L-methionine = N(7)-methylguanosine(46) in tRNA + S-adenosyl-L-homocysteine [RHEA:42708]
